L-histidine biosynthesis in Halorhabdus tiamatea SARL4B

Class: Amino-acid biosynthesis. Proteins placed by automatic annotation (unreviewed entries).

Sub-pathway: L-histidine from 5-phospho-alpha-D-ribose 1-diphosphate
Step 1 of 9: ATP phosphoribosyltransferase (EC 2.4.2.17). Genes: hisG (HTIA_1522, F7PNV9)
  1-(5-phospho-beta-D-ribosyl)-ATP + diphosphate = 5-phospho-alpha-D-ribose 1-diphosphate + ATP [RHEA:18473]
Step 2 of 9: phosphoribosyl-ATP diphosphatase (EC 3.6.1.31). Genes: hisE (HTIA_1307, S6D8D7)
  1-(5-phospho-beta-D-ribosyl)-ATP + H2O = 1-(5-phospho-beta-D-ribosyl)-5'-AMP + diphosphate + H(+) [RHEA:22828]
Step 3 of 9: phosphoribosyl-AMP cyclohydrolase (EC 3.5.4.19). Genes: hisI (HTIA_1330, F7PK53)
  1-(5-phospho-beta-D-ribosyl)-5'-AMP + H2O = 1-(5-phospho-beta-D-ribosyl)-5-[(5-phospho-beta-D-ribosylamino)methylideneamino]imidazole-4-carboxamide [RHEA:20049]
Step 4 of 9: 1-(5-phosphoribosyl)-5-[(5-phosphoribosylamino)methylideneamino]imidazole-4-carboxamide isomerase (EC 5.3.1.16). Genes: hisA (HTIA_2089, F7PFY7)
  1-(5-phospho-beta-D-ribosyl)-5-[(5-phospho-beta-D-ribosylamino)methylideneamino]imidazole-4-carboxamide = 5-[(5-phospho-1-deoxy-D-ribulos-1-ylimino)methylamino]-1-(5-phospho-beta-D-ribosyl)imidazole-4-carboxamide [RHEA:15469]
Step 5 of 9: imidazole glycerol-phosphate synthase (EC 4.3.2.10). Genes: hisF (HTIA_0376, F7PHA6)
  5-[(5-phospho-1-deoxy-D-ribulos-1-ylimino)methylamino]-1-(5-phospho-beta-D-ribosyl)imidazole-4-carboxamide + L-glutamine = D-erythro-1-(imidazol-4-yl)glycerol 3-phosphate + 5-amino-1-(5-phospho-beta-D-ribosyl)imidazole-4-carboxamide + L-glutamate + H(+) [RHEA:24793]
Step 5 of 9: imidazole glycerol-phosphate synthase (EC 4.3.2.10); glutaminase (EC 3.5.1.2). Genes: hisH (HTIA_1337, F7PK47)
  5-[(5-phospho-1-deoxy-D-ribulos-1-ylimino)methylamino]-1-(5-phospho-beta-D-ribosyl)imidazole-4-carboxamide + L-glutamine = D-erythro-1-(imidazol-4-yl)glycerol 3-phosphate + 5-amino-1-(5-phospho-beta-D-ribosyl)imidazole-4-carboxamide + L-glutamate + H(+) [RHEA:24793]
  L-glutamine + H2O = L-glutamate + NH4(+) [RHEA:15889]
Step 6 of 9: imidazoleglycerol-phosphate dehydratase (EC 4.2.1.19). Genes: hisB (HTIA_2087, F7PFY9)
  D-erythro-1-(imidazol-4-yl)glycerol 3-phosphate = 3-(imidazol-4-yl)-2-oxopropyl phosphate + H2O [RHEA:11040]
Step 7 of 9: histidinol-phosphate transaminase (EC 2.6.1.9). Genes: hisC (HTIA_0542, F7PMU9)
  L-histidinol phosphate + 2-oxoglutarate = 3-(imidazol-4-yl)-2-oxopropyl phosphate + L-glutamate [RHEA:23744]
Step 8 of 9: histidinol-phosphatase (EC 3.1.3.15). Genes: HTIA_0495 (F7PMZ5)
  L-histidinol phosphate + H2O = L-histidinol + phosphate [RHEA:14465]
Step 9 of 9: histidinol dehydrogenase (EC 1.1.1.23). Genes: hisD (HTIA_0291, F7PPX7)
  L-histidinol + 2 NAD(+) + H2O = L-histidine + 2 NADH + 3 H(+) [RHEA:20641]
